Organism: Mesorhizobium erdmanii. Proteins placed by automatic annotation (unreviewed entries).

Member: phosphatidylglycerol--prolipoprotein diacylglyceryl transferase (EC 2.5.1.145). Genes: lgt (EB233_11720, A0A6M7UJZ5)
  L-cysteinyl-[prolipoprotein] + a 1,2-diacyl-sn-glycero-3-phospho-(1'-sn-glycerol) = an S-1,2-diacyl-sn-glyceryl-L-cysteinyl-[prolipoprotein] + sn-glycerol 1-phosphate + H(+) [RHEA:56712]

Pathway: lipoprotein biosynthesis (diacylglyceryl transfer) (protein modification) in Mesorhizobium erdmanii.
